Path2Models BMID000000142843: genome-scale metabolic model of Burkholderia multivorans (strain ATCC 17616 / 249)
Generated automatically from KEGG and MetaCyc with the SuBliMinaL Toolbox for the Path2Models project (PMID 24180668). The file also holds 2352 placeholder transport steps without genes, one for each metabolite, which are not listed.

The model has 2399 reactions, 4641 metabolites and 2624 genes. Metabolites by compartment: intracellular 2304, extracellular 2304, biomass 33.
The model assigns no subsystems; reactions are grouped by the KEGG pathway of their KEGG reaction, so a group may be only a fragment of its pathway. Arrows are two-way because the pipeline did not curate directions.

Subsystems (reactions, genes):
- Reactions with no subsystem: 905, 951
- Purine metabolism: 98, 143
- Arginine and proline metabolism: 64, 137
- Pyrimidine metabolism: 62, 71
- Porphyrin and chlorophyll metabolism: 55, 78
- Pyruvate metabolism: 46, 112
- Fatty acid biosynthesis: 45, 24
- Glycine, serine and threonine metabolism: 44, 117
- Glycolysis / Gluconeogenesis: 41, 93
- Benzoate degradation: 40, 86
- Amino sugar and nucleotide sugar metabolism: 37, 68
- Fatty acid degradation: 37, 63
- Cysteine and methionine metabolism: 36, 51
- Glyoxylate and dicarboxylate metabolism: 35, 126
- Pentose phosphate pathway: 33, 63
- Methane metabolism: 32, 106
- Ubiquinone and other terpenoid-quinone biosynthesis: 32, 33
- Phenylalanine, tyrosine and tryptophan biosynthesis: 32, 60
- Phenylalanine metabolism: 32, 82
- Butanoate metabolism: 31, 88
- Alanine, aspartate and glutamate metabolism: 31, 81
- Carbon fixation pathways in prokaryotes: 28, 109
- Tyrosine metabolism: 28, 71
- Valine, leucine and isoleucine degradation: 27, 61
- Folate biosynthesis: 27, 29
- Aminoacyl-tRNA biosynthesis: 26, 55
- Citrate cycle (TCA cycle): 25, 56
- Propanoate metabolism: 25, 59
- Tryptophan metabolism: 25, 54
- Fatty acid elongation: 25, 21
- One carbon pool by folate: 25, 29
- Glycerophospholipid metabolism: 25, 55
- Starch and sucrose metabolism: 24, 40
- Aminobenzoate degradation: 24, 35
- Valine, leucine and isoleucine biosynthesis: 24, 38
- Pantothenate and CoA biosynthesis: 23, 55
- Chlorocyclohexane and chlorobenzene degradation: 23, 32
- Nicotinate and nicotinamide metabolism: 23, 39
- Glutathione metabolism: 20, 48
- Xylene degradation: 20, 17
- Carbon fixation in photosynthetic organisms: 19, 43
- Fructose and mannose metabolism: 19, 29
- Terpenoid backbone biosynthesis: 19, 33
- Nitrogen metabolism: 19, 48
- Histidine metabolism: 19, 48
- Lipopolysaccharide biosynthesis: 18, 27
- Vitamin B6 metabolism: 18, 15
- Galactose metabolism: 17, 27
- Lysine biosynthesis: 17, 40
- Biotin metabolism: 17, 26
- Inositol phosphate metabolism: 16, 24
- Toluene degradation: 16, 22
- Ascorbate and aldarate metabolism: 15, 31
- Peptidoglycan biosynthesis: 15, 25
- Lysine degradation: 14, 42
- Sulfur metabolism: 14, 28
- beta-Alanine metabolism: 14, 29
- Fluorobenzoate degradation: 14, 13
- Riboflavin metabolism: 14, 25
- Glycerolipid metabolism: 13, 44
- Cyanoamino acid metabolism: 12, 17
- Dioxin degradation: 12, 20
- Chloroalkane and chloroalkene degradation: 11, 28
- Biosynthesis of unsaturated fatty acids: 10, 21
- alpha-Linolenic acid metabolism: 10, 23
- Styrene degradation: 9, 26
- Thiamine metabolism: 9, 17
- Pentose and glucuronate interconversions: 8, 27
- Selenocompound metabolism: 8, 16
- Streptomycin biosynthesis: 8, 19
- Steroid hormone biosynthesis: 8, 3
- Taurine and hypotaurine metabolism: 7, 28
- D-Glutamine and D-glutamate metabolism: 7, 26
- Caprolactam degradation: 7, 15
- Polycyclic aromatic hydrocarbon degradation: 7, 16
- Naphthalene degradation: 7, 12
- Phenylpropanoid biosynthesis: 7, 4
- Steroid degradation: 7, 0
- Atrazine degradation: 6, 14
- C5-Branched dibasic acid metabolism: 6, 15
- Synthesis and degradation of ketone bodies: 5, 18
- Geraniol degradation: 5, 10
- Phosphonate and phosphinate metabolism: 5, 11
- Sesquiterpenoid and triterpenoid biosynthesis: 5, 5
- Tropane, piperidine and pyridine alkaloid biosynthesis: 4, 15
- D-Alanine metabolism: 4, 9
- Polyketide sugar unit biosynthesis: 4, 14
- Arachidonic acid metabolism: 4, 10
- Lipoic acid metabolism: 4, 3
- Carotenoid biosynthesis: 4, 5
- Primary bile acid biosynthesis: 4, 4
- Glucosinolate biosynthesis: 3, 3
- D-Arginine and D-ornithine metabolism: 3, 1
- Butirosin and neomycin biosynthesis: 3, 10
- Ether lipid metabolism: 3, 7
- Sphingolipid metabolism: 3, 2
- Nitrotoluene degradation: 3, 2
- Limonene and pinene degradation: 3, 8
- Biosynthesis of siderophore group nonribosomal peptides: 3, 3
- Flavonoid biosynthesis: 3, 1
- Penicillin and cephalosporin biosynthesis: 2, 4
- Novobiocin biosynthesis: 2, 7
- Isoquinoline alkaloid biosynthesis: 2, 5
- Ethylbenzene degradation: 2, 7
- Steroid biosynthesis: 2, 1
- Retinol metabolism: 2, 6
- Benzoxazinoid biosynthesis: 1, 2
- Biosynthesis of vancomycin group antibiotics: 1, 6
- Tetracycline biosynthesis: 1, 5
- Aflatoxin biosynthesis: 1, 5
- Biosynthesis of type II polyketide products: 1, 2
- Zeatin biosynthesis: 1, 1
- N-Glycan biosynthesis: 1, 1
- Biosynthesis of ansamycins: 1, 6
- Linoleic acid metabolism: 1, 2
- Insect hormone biosynthesis: 1, 0
- Bisphenol degradation: 1, 2

Biomass reaction BIOMASS_REACTION: glycine + L-tyrosine zwitterion + L-aspartate(1-) + L-lysinium(1+) + L-threonine zwitterion + L-isoleucine zwitterion + L-leucine zwitterion + L-valine zwitterion + L-argininium(1+) + L-asparagine zwitterion + glutamate(1-) + L-glutamine zwitterion + L-proline + L-histidine zwitterion + L-alanine zwitterion + L-serine + L-cysteine zwitterion + L-methionine zwitterion + L-phenylalanine + L-tryptophan zwitterion + AMP + GMP(3-) + CMP + UMP(2-) + dAMP + dGMP(2-) + dCMP(2-) + dTMP + glycogen + ATP => ADP + phosphate + biomass